MapMan bin: Chromatin organisation > post-translational histone modification > histone phosphorylation
Species: Marchantia polymorpha
Database: MapMan bin assignment (PLAZA 5.0)
Identifier: 12.3.5
Parent bin: Chromatin organisation > post-translational histone modification
Child terms with annotated genes: Chromatin organisation > post-translational histone modification > histone phosphorylation > protein kinase (AURORA) (1); Chromatin organisation > post-translational histone modification > histone phosphorylation > protein kinase (MLK) (1); Chromatin organisation > post-translational histone modification > histone phosphorylation > protein kinase (Haspin) (1)

Chromatin organisation > post-translational histone modification > histone phosphorylation > protein kinase (AURORA) (1):
Mapoly0081s0060

Chromatin organisation > post-translational histone modification > histone phosphorylation > protein kinase (MLK) (1):
- Mapoly0030s0052

Chromatin organisation > post-translational histone modification > histone phosphorylation > protein kinase (Haspin) (1):
- Mapoly0101s0065
